Pathway: Sulfur relay system - Nonomuraea fuscirosea
KEGG pathway nfs04122
Organism: Nonomuraea fuscirosea (Prokaryotes > Bacteria > Actinomycetota > Nonomuraea)
Genes are placed on KEGG's reference pathway by orthology. The organism may not use every step.
Class: Genetic Information Processing > Folding, sorting and degradation

Ubiquitin and ubiquitin-like proteins (Ubls) are signalling messengers that control many cellular functions, such as cell proliferation, apoptosis, and DNA repair. It is suggested that Ub-protein modification evolved from prokaryotic sulfurtransfer systems. Molybdenum cofactor (Moco) and thiamin are sulfur-containing cofactors whose biosynthesis includes a key sulfur transfer step that uses unique sulfur carrier proteins, MoaD and ThiS. Ubiquitin, MoaD, and ThiS are all structurally related proteins whose C-termini are activated through adenylation by homologous E1-like enzymes. s2T biosynthesis may share similar chemistry with Moco and thiamin synthesis. In Saccharomyces cerevisiae, Urm1 and Uba4 function as part of a ubl protein conjugation system, though they have sequence homology to bacterial sulfur-transfer enzymes and the ability to function in sulfur transfer.

## Interactions and regulation (reference wiring, genes placed by orthology)
- Key: -> activation, -| inhibition, => induced expression, =| repressed expression, --- binding, -+- dissociation, ..> indirect effect, -/- lost interaction, ... state change.
- OIE67_00905 [iscS]/OIE67_29025 [iscS]/OIE67_49315 [iscS] -> OIE67_06670 [TST]/OIE67_42975 [TST]
- OIE67_00905 [iscS]/OIE67_29025 [iscS]/OIE67_49315 [iscS] -> OIE67_29030 [tusA]/OIE67_52230 [tusA]
- OIE67_23650 [moaD] group (OIE67_23650 [moaD], OIE67_37575 [moaD], OIE67_43005 [moaD], OIE67_51740 [moaD]) --- moeZ
- OIE67_23650 [moaD] group -> OIE67_55300 [MOCS2B]
- OIE67_00905 [iscS]/OIE67_29025 [iscS]/OIE67_49315 [iscS] -> moeZ
- OIE67_00905 [iscS]/OIE67_29025 [iscS]/OIE67_49315 [iscS] -> thiI

## Genes
- OIE67_00905: cysteine desulfurase [K04487; EC 2.8.1.7]
- OIE67_29025: cysteine desulfurase [K04487; EC 2.8.1.7]
- OIE67_49315: cysteine desulfurase [K04487; EC 2.8.1.7]
- OIE67_06670: sulfurtransferase [K01011; EC 2.8.1.1, 2.8.1.2]
- OIE67_42975: sulfurtransferase [K01011; EC 2.8.1.1, 2.8.1.2]
- OIE67_29030: sulfurtransferase TusA family protein [K04085; EC 2.8.1.-]
- OIE67_52230: sulfurtransferase TusA family protein [K04085; EC 2.8.1.-]
- mnmA (OIE67_00915): tRNA 2-thiouridine(34) synthase MnmA [K00566; EC 2.8.1.13]
- OIE67_55300: molybdenum cofactor biosynthesis protein MoaE [K03635; EC 2.8.1.12]
- moaA (OIE67_13010): GTP 3',8-cyclase MoaA [K03639; EC 4.1.99.22]
- OIE67_23650: hypothetical protein [K03636]
- OIE67_37575: MoaD/ThiS family protein [K03636]
- OIE67_43005: MoaD/ThiS family protein [K03636]
- OIE67_51740: MoaD/ThiS family protein [K03636]
- moeZ (OIE67_55115): adenylyltransferase/sulfurtransferase MoeZ [K21147; EC 2.7.7.80, 2.7.7.-, 2.8.1.11, 2.8.1.-]
- moaC (OIE67_53445): cyclic pyranopterin monophosphate synthase MoaC [K03637; EC 4.6.1.17]
- thiI (OIE67_28715): tRNA 4-thiouridine(8) synthase ThiI [K03151; EC 2.8.1.4]
- thiS (OIE67_28605): sulfur carrier protein ThiS [K03154]
- OIE67_37570: cysteine synthase [K21148; EC 2.5.1.113]
- OIE67_37580: M67 family metallopeptidase [K21140; EC 3.13.1.6]
